Sobic.004G273000 targets
Sorghum bicolor, PlantRegMap

Method: promoter scan with the factor's binding motif, no further support

Genes with the motif in their promoter (496):
Sobic.001G009100, Sobic.001G013500, Sobic.001G013600, Sobic.001G014800, Sobic.001G023300, Sobic.001G025600, Sobic.001G028600, Sobic.001G044200, Sobic.001G052350, Sobic.001G058100, Sobic.001G061800, Sobic.001G062132, Sobic.001G067400, Sobic.001G071700, Sobic.001G073000, Sobic.001G076850, Sobic.001G082900, Sobic.001G083100, Sobic.001G089800, Sobic.001G094700, Sobic.001G095366, Sobic.001G110800, Sobic.001G123600, Sobic.001G124200, Sobic.001G124900,
Sobic.001G129000, Sobic.001G133000, Sobic.001G150300, Sobic.001G158400, Sobic.001G159600, Sobic.001G178000, Sobic.001G191000, Sobic.001G191100, Sobic.001G191900, Sobic.001G194600, Sobic.001G198100, Sobic.001G219900, Sobic.001G227900, Sobic.001G232300, Sobic.001G243100, Sobic.001G261476, Sobic.001G267950, Sobic.001G271700, Sobic.001G272100, Sobic.001G286400, Sobic.001G295200, Sobic.001G297300, Sobic.001G305100, Sobic.001G306300, Sobic.001G307100,
Sobic.001G311100, Sobic.001G311500, Sobic.001G312350, Sobic.001G335600, Sobic.001G360700, Sobic.001G371200, Sobic.001G373200, Sobic.001G395600, Sobic.001G406400, Sobic.001G419400, Sobic.001G424600, Sobic.001G425150, Sobic.001G442800, Sobic.001G447300, Sobic.001G452100, Sobic.001G452800, Sobic.001G463700, Sobic.001G464100, Sobic.001G464600, Sobic.001G469500, Sobic.001G474200, Sobic.001G518000, Sobic.001G541300, Sobic.001G541800, Sobic.002G008500,
Sobic.002G018300, Sobic.002G021132, Sobic.002G023400, Sobic.002G042800, Sobic.002G053000, Sobic.002G055600, Sobic.002G072200, Sobic.002G077100, Sobic.002G085000, Sobic.002G087400, Sobic.002G090400, Sobic.002G091000, Sobic.002G115000, Sobic.002G129300, Sobic.002G129400, Sobic.002G152900, Sobic.002G163000, Sobic.002G168300, Sobic.002G173000, Sobic.002G175200, Sobic.002G177200, Sobic.002G180300, Sobic.002G187400, Sobic.002G191450, Sobic.002G199000,
Sobic.002G199100, Sobic.002G199400, Sobic.002G211600, Sobic.002G216500, Sobic.002G219200, Sobic.002G219500, Sobic.002G231600, Sobic.002G239450, Sobic.002G241600, Sobic.002G244500, Sobic.002G245100, Sobic.002G277432, Sobic.002G281100, Sobic.002G296200, Sobic.002G308700, Sobic.002G309150, Sobic.002G309500, Sobic.002G312800, Sobic.002G313100, Sobic.002G317900, Sobic.002G321200, Sobic.002G346000, Sobic.002G351300, Sobic.002G351700, Sobic.002G352401,
Sobic.002G377300, Sobic.002G379750, Sobic.002G383050, Sobic.002G386400, Sobic.002G398500, Sobic.002G398800, Sobic.002G403833, Sobic.002G409100, Sobic.002G421350, Sobic.002G422200, Sobic.002G429300, Sobic.002G429700, Sobic.002G431500, Sobic.003G007800, Sobic.003G018400, Sobic.003G018700, Sobic.003G022400, Sobic.003G029300, Sobic.003G041300, Sobic.003G042600, Sobic.003G059200, Sobic.003G059250, Sobic.003G066700, Sobic.003G072200, Sobic.003G087400,
Sobic.003G089000, Sobic.003G091500, Sobic.003G128200, Sobic.003G141200, Sobic.003G148200, Sobic.003G153000, Sobic.003G176800, Sobic.003G180100, Sobic.003G184765, Sobic.003G194300, Sobic.003G201900, Sobic.003G202600, Sobic.003G207800, Sobic.003G214600, Sobic.003G223800, Sobic.003G237300, Sobic.003G243400, Sobic.003G244900, Sobic.003G249300, Sobic.003G249800, Sobic.003G252000, Sobic.003G254000, Sobic.003G258800, Sobic.003G262500, Sobic.003G263100,
Sobic.003G267600, Sobic.003G272600, Sobic.003G322000, Sobic.003G337800, Sobic.003G338300, Sobic.003G348100, Sobic.003G352900, Sobic.003G353400, Sobic.003G354232, Sobic.003G354400, Sobic.003G356300, Sobic.003G358150, Sobic.003G366100, Sobic.003G368800, Sobic.003G375100, Sobic.003G384750, Sobic.003G407300, Sobic.003G422600, Sobic.003G422800, Sobic.003G424300, Sobic.003G425600, Sobic.003G427500, Sobic.003G437200, Sobic.003G439400, Sobic.003G445200,
Sobic.004G004200, Sobic.004G010300, Sobic.004G013200, Sobic.004G024000, Sobic.004G026700, Sobic.004G031600, Sobic.004G033400, Sobic.004G037900, Sobic.004G039500, Sobic.004G040300, Sobic.004G056100, Sobic.004G057000, Sobic.004G060766, Sobic.004G063500, Sobic.004G068400, Sobic.004G071800, Sobic.004G073000, Sobic.004G079700, Sobic.004G085900, Sobic.004G089400, Sobic.004G091700, Sobic.004G114600, Sobic.004G119200, Sobic.004G124601, Sobic.004G143201,
Sobic.004G170100, Sobic.004G171200, Sobic.004G174100, Sobic.004G185200, Sobic.004G191000, Sobic.004G197700, Sobic.004G201100, Sobic.004G209400, Sobic.004G212200, Sobic.004G215700, Sobic.004G216100, Sobic.004G219100, Sobic.004G231350, Sobic.004G249950, Sobic.004G256800, Sobic.004G272900, Sobic.004G272950, Sobic.004G273000, Sobic.004G276300, Sobic.004G281750, Sobic.004G285900, Sobic.004G300100, Sobic.004G301250, Sobic.004G305300, Sobic.004G305600,
Sobic.004G306300, Sobic.004G306800, Sobic.004G324300, Sobic.004G329400, Sobic.004G340566, Sobic.004G352750, Sobic.004G352800, Sobic.004G354301, Sobic.004G356700, Sobic.005G007900, Sobic.005G012200, Sobic.005G013050, Sobic.005G017000, Sobic.005G024700, Sobic.005G052100, Sobic.005G060766, Sobic.005G070301, Sobic.005G070901, Sobic.005G071300, Sobic.005G077933, Sobic.005G082300, Sobic.005G104200, Sobic.005G108700, Sobic.005G110700, Sobic.005G122800,
Sobic.005G133350, Sobic.005G143500, Sobic.005G157200, Sobic.005G160200, Sobic.005G161200, Sobic.005G161900, Sobic.005G162200, Sobic.005G164400, Sobic.005G165400, Sobic.005G166432, Sobic.005G167800, Sobic.005G180500, Sobic.005G181100, Sobic.005G183900, Sobic.005G185000, Sobic.005G189900, Sobic.005G202000, Sobic.005G202101, Sobic.005G209300, Sobic.006G009100, Sobic.006G009600, Sobic.006G013100, Sobic.006G014700, Sobic.006G019801, Sobic.006G028000,
Sobic.006G040500, Sobic.006G052100, Sobic.006G062800, Sobic.006G080500, Sobic.006G083100, Sobic.006G105750, Sobic.006G113000, Sobic.006G118700, Sobic.006G142925, Sobic.006G144201, Sobic.006G152200, Sobic.006G154100, Sobic.006G155100, Sobic.006G158100, Sobic.006G160100, Sobic.006G163300, Sobic.006G171300, Sobic.006G173500, Sobic.006G174050, Sobic.006G174100, Sobic.006G190200, Sobic.006G199300, Sobic.006G204600, Sobic.006G220900, Sobic.006G229100,
Sobic.006G230900, Sobic.006G235650, Sobic.006G248350, Sobic.006G277600, Sobic.006G277900, Sobic.007G003900, Sobic.007G014000, Sobic.007G034100, Sobic.007G043400, Sobic.007G052600, Sobic.007G053000, Sobic.007G053600, Sobic.007G066932, Sobic.007G067700, Sobic.007G070200, Sobic.007G071400, Sobic.007G077766, Sobic.007G086100, Sobic.007G088000, Sobic.007G090406, Sobic.007G091600, Sobic.007G111100, Sobic.007G111400, Sobic.007G114401, Sobic.007G118400,
Sobic.007G125400, Sobic.007G130701, Sobic.007G142100, Sobic.007G145500, Sobic.007G159300, Sobic.007G160050, Sobic.007G163433, Sobic.007G182000, Sobic.007G190700, Sobic.007G192600, Sobic.007G193400, Sobic.007G194100, Sobic.007G201800, Sobic.007G209300, Sobic.007G224900, Sobic.008G024300, Sobic.008G026500, Sobic.008G031800, Sobic.008G032900, Sobic.008G041600, Sobic.008G042200, Sobic.008G048300, Sobic.008G048933, Sobic.008G051600, Sobic.008G057800,
Sobic.008G065300, Sobic.008G067100, Sobic.008G077700, Sobic.008G088400, Sobic.008G088842, Sobic.008G088878, Sobic.008G094650, Sobic.008G105500, Sobic.008G106900, Sobic.008G118800, Sobic.008G119900, Sobic.008G120200, Sobic.008G120920, Sobic.008G128800, Sobic.008G129100, Sobic.008G132900, Sobic.008G138500, Sobic.008G142450, Sobic.008G159300, Sobic.008G161100, Sobic.008G163800, Sobic.008G171000, Sobic.008G185000, Sobic.008G186000, Sobic.008G188100,
Sobic.008G188400, Sobic.009G005000, Sobic.009G026700, Sobic.009G027100, Sobic.009G041100, Sobic.009G041301, Sobic.009G041600, Sobic.009G057000, Sobic.009G060000, Sobic.009G063000, Sobic.009G067800, Sobic.009G072550, Sobic.009G080900, Sobic.009G084800, Sobic.009G087480, Sobic.009G093400, Sobic.009G095480, Sobic.009G101700, Sobic.009G102000, Sobic.009G107300, Sobic.009G111901, Sobic.009G115400, Sobic.009G116200, Sobic.009G127400, Sobic.009G129100,
Sobic.009G152400, Sobic.009G159000, Sobic.009G162100, Sobic.009G162800, Sobic.009G166000, Sobic.009G171750, Sobic.009G181100, Sobic.009G189800, Sobic.009G192600, Sobic.009G203600, Sobic.009G205700, Sobic.009G209200, Sobic.009G214800, Sobic.009G216800, Sobic.009G221200, Sobic.009G227900, Sobic.009G230200, Sobic.009G237000, Sobic.009G242250, Sobic.009G245600, Sobic.010G011500, Sobic.010G024000, Sobic.010G033500, Sobic.010G033800, Sobic.010G037200,
Sobic.010G041600, Sobic.010G065900, Sobic.010G070400, Sobic.010G071400, Sobic.010G073800, Sobic.010G076500, Sobic.010G077900, Sobic.010G082900, Sobic.010G083000, Sobic.010G085000, Sobic.010G090100, Sobic.010G091250, Sobic.010G096200, Sobic.010G097700, Sobic.010G098700, Sobic.010G109700, Sobic.010G111400, Sobic.010G113000, Sobic.010G119100, Sobic.010G121000, Sobic.010G122300, Sobic.010G124200, Sobic.010G124800, Sobic.010G126100, Sobic.010G130800,
Sobic.010G136900, Sobic.010G146400, Sobic.010G154600, Sobic.010G160900, Sobic.010G162800, Sobic.010G172300, Sobic.010G198600, Sobic.010G209800, Sobic.010G215400, Sobic.010G219400, Sobic.010G220900, Sobic.010G222400, Sobic.010G224501, Sobic.010G231100, Sobic.010G241400, Sobic.010G250300, Sobic.010G251000, Sobic.010G277800, Sobic.K001900, Sobic.K005600, Sobic.K009800
